Fructose and mannose metabolism in Peptoniphilus lacrimalis 315 B
Subsystem of AGORA2 Peptoniphilus lacrimalis 315 B, a genome-scale metabolic model of Peptoniphilus lacrimalis 315 B, version 2.01. It holds 4 reactions and 6 genes.
Reactions are grouped by the subsystem they have in other AGORA2 strains.

1. ATP:erythritol 4-phosphotransferase
   ATP + Erythritol <=> ADP + D-Erythritol 4-phosphate  (cytoplasm)
   Genes: WP_004826397.1 or HMPREF0628_RS07745

2. Fucokinase, EC 2.7.1.52
   ATP + L-fucose => ADP + L-Fucose 1-phosphate + H+  (cytoplasm)
   Genes: HMPREF0628_RS05155

3. sorbitol-6-phosphate dehydrogenase, EC 1.1.1.140
   NAD+ + D-Sorbitol 6-phosphate <=> D-Fructose 6-phosphate + H+ + NADH  (cytoplasm)
   Genes: HMPREF0628_RS04050 or HMPREF0628_RS04050

4. salicylaldehyde:NAD+ oxidoreductase
   H2O + NAD+ + Salicylaldehyde <=> 2 H+ + NADH + Salicylic acid, o-Hydroxybenzoic acid  (cytoplasm)
   Genes: WP_004824928.1 or HMPREF0628_RS04160